A KEGG organism pathway
Organism: Prochlorococcus sp. MIT 0604 (Prokaryotes > Bacteria > Cyanobacteriota > Prochlorococcus)
Genes are placed on KEGG's reference pathway by orthology. The organism may not use every step.

Reaction sequence 1:
1) L-Serine <=> O-Acetyl-L-serine. L-Serine + Acetyl-CoA <=> O-Acetyl-L-serine + CoA (R00586, EC 2.3.1.30). Catalysed by serine O-acetyltransferase: EW14_1995.
2) O-Acetyl-L-serine + Hydrogen sulfide => L-Cysteine. O-Acetyl-L-serine + Hydrogen sulfide <=> L-Cysteine + Acetate (R00897, EC 2.5.1.47). Catalysed by cysteine synthase: EW14_0149, EW14_0444.

Reaction sequence 2 (genes listed for only part of it):
1) L-Aspartate => 4-Phospho-L-aspartate. ATP + L-Aspartate <=> ADP + 4-Phospho-L-aspartate (R00480, EC 2.7.2.4). Catalysed by aspartate kinase: EW14_2016.
2) 4-Phospho-L-aspartate => L-Aspartate 4-semialdehyde. L-Aspartate 4-semialdehyde + Orthophosphate + NADP+ <=> 4-Phospho-L-aspartate + NADPH + H+ (R02291, EC 1.2.1.11). Catalysed by aspartate-semialdehyde dehydrogenase: EW14_2022.
3) L-Aspartate 4-semialdehyde <=> L-Homoserine. L-Homoserine + NAD+ <=> L-Aspartate 4-semialdehyde + NADH + H+ (R01773, EC 1.1.1.3). Catalysed by homoserine dehydrogenase: EW14_1190. Alternatively: L-Homoserine + NADP+ <=> L-Aspartate 4-semialdehyde + NADPH + H+ (R01775, EC 1.1.1.3). Catalysed by homoserine dehydrogenase: EW14_1190.
4) L-Homoserine <=> O-Succinyl-L-homoserine. Succinyl-CoA + L-Homoserine <=> CoA + O-Succinyl-L-homoserine (R01777, EC 2.3.1.46). Catalysed by homoserine O-succinyltransferase/O-acetyltransferase: EW14_0690.
5) O-Succinyl-L-homoserine => L-Cystathionine. O-Succinyl-L-homoserine + L-Cysteine <=> L-Cystathionine + Succinate (R03260, EC 2.5.1.48). Catalysed by cystathionine gamma-synthase: EW14_0445.
6) From the product of step 3: L-Homoserine => O-Phospho-L-homoserine. ATP + L-Homoserine <=> ADP + O-Phospho-L-homoserine (R01771, EC 2.7.1.39). Catalysed by homoserine kinase: EW14_0641.
7) O-Phospho-L-homoserine => L-Cystathionine. Reaction R13363. No gene is listed for this step.
8) L-Cystathionine => L-Homocysteine. Reaction R01286. No gene is listed for this step.
9) L-Homocysteine => L-Methionine. 5-Methyltetrahydrofolate + L-Homocysteine <=> Tetrahydrofolate + L-Methionine (R00946, EC 2.1.1.13). Catalysed by 5-methyltetrahydrofolate--homocysteine methyltransferase: EW14_1015.

Reaction sequence 3 (genes listed for only part of it):
1) L-Methionine => S-Adenosyl-L-methionine. Orthophosphate + Diphosphate + S-Adenosyl-L-methionine <=> ATP + L-Methionine + H2O (R00177, EC 2.5.1.6). Catalysed by S-adenosylmethionine synthetase: EW14_0356.
2) S-Adenosyl-L-methionine => S-Adenosyl-L-homocysteine. Reaction R04858. No gene is listed for this step.
3) S-Adenosyl-L-homocysteine => L-Homocysteine. S-Adenosyl-L-homocysteine + H2O <=> Adenosine + L-Homocysteine (R00192, EC 3.13.2.1). Catalysed by adenosylhomocysteinase: EW14_1983.
4) L-Serine + L-Homocysteine => L-Cystathionine. Reaction R01290. No gene is listed for this step.

Further reactions:
S-Adenosyl-L-methionine => S-Adenosylmethioninamine. S-Adenosyl-L-methionine + H+ <=> S-Adenosylmethioninamine + CO2 (R00178, EC 4.1.1.50). Catalysed by S-adenosylmethionine decarboxylase: EW14_1930.
S-Adenosylmethioninamine => 5'-Methylthioadenosine. S-Adenosylmethioninamine + Putrescine <=> 5'-Methylthioadenosine + Spermidine (R01920, EC 2.5.1.16). Catalysed by spermidine synthase: EW14_2054.
5'-Methylthioadenosine => S-Methyl-5-thio-D-ribose 1-phosphate. 5'-Methylthioadenosine + Orthophosphate <=> Adenine + S-Methyl-5-thio-D-ribose 1-phosphate (R01402, EC 2.4.2.28). Catalysed by 5'-methylthioadenosine phosphorylase: EW14_0344; purine-nucleoside/S-methyl-5'-thioadenosine phosphorylase / adenosine deaminase: EW14_0574.
Methanethiol => L-Methionine. O-Acetyl-L-homoserine + Methanethiol <=> L-Methionine + Acetate (R00651, EC 2.5.1.49). Catalysed by O-acetylhomoserine (thiol)-lyase: EW14_0689.
L-Homoserine => O-Acetyl-L-homoserine. Acetyl-CoA + L-Homoserine <=> CoA + O-Acetyl-L-homoserine (R01776, EC 2.3.1.31). Catalysed by homoserine O-succinyltransferase/O-acetyltransferase: EW14_0690.
O-Acetyl-L-homoserine => L-Homocysteine. O-Acetyl-L-homoserine + Hydrogen sulfide <=> L-Homocysteine + Acetate (R01287, EC 2.5.1.49). Catalysed by O-acetylhomoserine (thiol)-lyase: EW14_0689.
O-Acetyl-L-homoserine => L-Homocysteine. O-Acetyl-L-homoserine + Thiosulfate + Thioredoxin + H+ <=> L-Homocysteine + Sulfite + Thioredoxin disulfide + Acetate (R02026). Catalysed by cystathionine gamma-synthase: EW14_0445; O-acetylhomoserine (thiol)-lyase: EW14_0689.
O-Acetyl-L-homoserine => L-Cystathionine. O-Acetyl-L-homoserine + L-Cysteine <=> L-Cystathionine + Acetate (R03217, EC 2.5.1.48). Catalysed by cystathionine gamma-synthase: EW14_0445.
O-Succinyl-L-homoserine => 2-Oxobutanoate. O-Succinyl-L-homoserine + H2O <=> 2-Oxobutanoate + Succinate + Ammonia (R00999, EC 2.5.1.48). Catalysed by cystathionine gamma-synthase: EW14_0445.
2-Oxobutanoate <=> (S)-2-Aminobutanoate. (S)-2-Aminobutanoate + 2-Oxoglutarate <=> 2-Oxobutanoate + L-Glutamate (R10991, EC 2.6.1.42). Catalysed by branched-chain amino acid aminotransferase: EW14_1014, EW14_2062.
O-Succinyl-L-homoserine => L-Homocysteine. O-Succinyl-L-homoserine + Hydrogen sulfide <=> L-Homocysteine + Succinate (R01288, EC 2.5.1.48). Catalysed by cystathionine gamma-synthase: EW14_0445.
3-Sulfino-L-alanine => 3-Sulfinylpyruvate. 3-Sulfino-L-alanine + 2-Oxoglutarate <=> 3-Sulfinylpyruvate + L-Glutamate (R02619, EC 2.6.1.1). Catalysed by aspartate aminotransferase: EW14_0748.
L-Cysteine <=> Mercaptopyruvate. L-Cysteine + 2-Oxoglutarate <=> Mercaptopyruvate + Glutamate (R00896, EC 2.6.1.1). Catalysed by aspartate aminotransferase: EW14_0748.
L-Cysteate <=> 3-Sulfopyruvate. L-Cysteate + 2-Oxoglutarate <=> 3-Sulfopyruvate + L-Glutamate (R02433, EC 2.6.1.1). Catalysed by aspartate aminotransferase: EW14_0748.
3-Phosphonooxypyruvate <=> 3-Phospho-D-glycerate. 3-Phospho-D-glycerate + NAD+ <=> 3-Phosphonooxypyruvate + NADH + H+ (R01513, EC 1.1.1.95). Catalysed by D-3-phosphoglycerate dehydrogenase / 2-oxoglutarate reductase: EW14_1468, EW14_1657.
O-Phospho-L-serine => L-Cysteine. O-Phospho-L-serine + Hydrogen sulfide <=> L-Cysteine + Orthophosphate (R07274, EC 2.5.1.47). Catalysed by cysteine synthase: EW14_0149, EW14_0444.

This pathway is Cysteine and methionine metabolism - Prochlorococcus sp. MIT 0604.
KEGG pathway prc00270
Class: Metabolism > Amino acid metabolism

Modules complete in this genome:
Cysteine biosynthesis, serine => cysteine (M00021)
